Lipoprotein biosynthesis (diacylglyceryl transfer) in Commensalibacter intestini

Class: Protein modification. Proteins placed by automatic annotation (unreviewed entries).

Member: phosphatidylglycerol--prolipoprotein diacylglyceryl transferase (EC 2.5.1.145). Genes: lgt (HK18_03455, A0A251ZSS8)
  L-cysteinyl-[prolipoprotein] + a 1,2-diacyl-sn-glycero-3-phospho-(1'-sn-glycerol) = an S-1,2-diacyl-sn-glyceryl-L-cysteinyl-[prolipoprotein] + sn-glycerol 1-phosphate + H(+) [RHEA:56712]
